Pathway: Phosphonate and phosphinate metabolism - Paraburkholderia edwinii
KEGG pathway pew00440
Organism: Paraburkholderia edwinii (Prokaryotes > Bacteria > Betaproteobacteria > Paraburkholderia)
Genes are placed on KEGG's reference pathway by orthology. The organism may not use every step.
Class: Metabolism > Metabolism of other amino acids

[Reactions]
* Phosphoenolpyruvate <=> 3-Phosphonopyruvate (R00661, EC 5.4.2.9). Catalysed by phosphoenolpyruvate phosphomutase: aepX (KZJ38_30035).
* 3-Phosphonopyruvate => Phosphonoacetaldehyde. 3-Phosphonopyruvate <=> Phosphonoacetaldehyde + CO2 (R04053, EC 4.1.1.82). Catalysed by phosphonopyruvate decarboxylase: aepY (KZJ38_30040).
* Phosphonoacetaldehyde => Phosphonoacetate. Phosphonoacetaldehyde + NAD+ + H2O <=> Phosphonoacetate + NADH + H+ (R04251, EC 1.2.1.-). Catalysed by phosphonoacetaldehyde dehydrogenase: phnY (KZJ38_30330).
* Phosphonoacetate => Acetate. Phosphonoacetate + H2O <=> Acetate + Orthophosphate (R00318, EC 3.11.1.2). Catalysed by phosphonoacetate hydrolase: phnA (KZJ38_30325), phnA (KZJ38_33540).
* Methylphosphonate => alpha-D-Ribose 1-methylphosphonate 5-triphosphate. ATP + Methylphosphonate <=> alpha-D-Ribose 1-methylphosphonate 5-triphosphate + Adenine (R10185, EC 2.7.8.37). Catalysed by alpha-D-ribose 1-methylphosphonate 5-triphosphate synthase subunit PhnL: phnL (KZJ38_35380); alpha-D-ribose 1-methylphosphonate 5-triphosphate synthase subunit PhnI: KZJ38_35365; alpha-D-ribose 1-methylphosphonate 5-triphosphate synthase subunit PhnH: phnH (KZJ38_35360); alpha-D-ribose 1-methylphosphonate 5-triphosphate synthase subunit PhnG: phnG (KZJ38_35355).
* alpha-D-Ribose 1-methylphosphonate 5-triphosphate => alpha-D-Ribose 1-methylphosphonate 5-phosphate. alpha-D-Ribose 1-methylphosphonate 5-triphosphate + H2O <=> alpha-D-Ribose 1-methylphosphonate 5-phosphate + Diphosphate (R10186, EC 3.6.1.63). Catalysed by alpha-D-ribose 1-methylphosphonate 5-triphosphate diphosphatase: KZJ38_35385.
* alpha-D-Ribose 1-methylphosphonate 5-phosphate => Methane + alpha-D-Ribose 1,2-cyclic phosphate 5-phosphate. alpha-D-Ribose 1-methylphosphonate 5-phosphate + S-Adenosyl-L-methionine + Reduced acceptor <=> alpha-D-Ribose 1,2-cyclic phosphate 5-phosphate + Methane + L-Methionine + 5'-Deoxyadenosine + Acceptor (R10204, EC 4.7.1.1). Catalysed by alpha-D-ribose 1-methylphosphonate 5-phosphate C-P lyase: KZJ38_35370.
* 2-Aminoethylphosphonate => Phosphonoacetaldehyde. 2-Aminoethylphosphonate + Pyruvate <=> Phosphonoacetaldehyde + L-Alanine (R04152, EC 2.6.1.37). Catalysed by 2-aminoethylphosphonate-pyruvate transaminase: KZJ38_30045, KZJ38_30300.
